A KEGG organism pathway
Organism: Penaeus japonicus (kuruma prawn) (Eukaryotes > Animals > other Arthropods > Crustaceans)
Genes are placed on KEGG's reference pathway by orthology. The organism may not use every step.

[Interactions and regulation (reference wiring, genes placed by orthology)]
  babo activates Smox.
  ADP activates Lkb1.
  Lkb1 activates AMPKalpha/alc and foxo by phosphorylation.
  AMPKalpha/alc activates foxo by phosphorylation.
  AMP activates Lkb1.
  Med activates Smox.
  bsk activates foxo by phosphorylation.
  122264420 [NLK] inhibits foxo by phosphorylation.
  122249520 [INSR] activates chico.
  122258570 [CSNK1E] activates foxo by phosphorylation.
  LOC122264590 activates foxo by phosphorylation.
  Cdk2 inhibits foxo by phosphorylation.
  Art1 activates foxo by methylation.
  122246263 [USP7] inhibits foxo.
  foxo induces expression of 122266669 [CCNB1]/122257304 [CCNB3], 122260170 [CCNG2], polo/SAK/122258850 [PLK2], Atg12, Cat, Sod2, tefu, 122242261 [pckA] group (122242261 [pckA], 122245327 [pckA], 122246936 [pckA], 122264196 [pckA]) and 122263428 [FBXO25_32].
  Egfr activates drk.
  drk activates Sos.
  Sos activates Ras85D.
  Ras85D activates Raf.
  Raf activates Dsor1 by phosphorylation.
  Dsor1 activates rl by phosphorylation.
  rl inhibits foxo by phosphorylation.
  Phosphatidylinositol-3,4,5-trisphosphate activates Pdk1.
  Pdk1 activates IKKbeta, Akt and 122242488 [SGK1] by phosphorylation.
  122242488 [SGK1] inhibits foxo by phosphorylation.
  Akt activates IKKbeta by phosphorylation.
  Akt inhibits foxo by phosphorylation.
  IKKbeta inhibits foxo by phosphorylation.
  IKKbeta inhibits LOC122248687.
  LOC122248687 inhibits Phosphatidylinositol-3,4,5-trisphosphate by dephosphorylation.

[Genes]
  LOC122248687 (122248687): phosphatidylinositol-3,4,5-trisphosphate 3-phosphatase and dual-specificity protein phosphatase PTEN [K01110; EC 3.1.3.16, 3.1.3.48, 3.1.3.67]
  122242261: phosphoenolpyruvate carboxykinase, cytosolic [GTP]-like [K01596; EC 4.1.1.32]
  122245327: phosphoenolpyruvate carboxykinase, cytosolic [GTP]-like [K01596; EC 4.1.1.32]
  122246936: phosphoenolpyruvate carboxykinase, cytosolic [GTP]-like isoform X1 [K01596; EC 4.1.1.32]
  122264196: phosphoenolpyruvate carboxykinase, cytosolic [GTP]-like [K01596; EC 4.1.1.32]
  Cdk2 (122245967): cyclin-dependent kinase 2-like [K02206; EC 2.7.11.22]
  Sos (122266451): son of sevenless [K03099]
  Cat (122243766): catalase-like [K03781; EC 1.11.1.6]
  122242447: F-box and leucine-rich repeat protein 1 (S-phase kinase-associated protein 2) [K03875]
  Egfr (122264942): epidermal growth factor receptor-like isoform X1 [K04361; EC 2.7.10.1]
  drk (122262904): growth factor receptor-bound protein 2 [K04364]
  Raf (122261263): B-Raf proto-oncogene serine/threonine-protein kinase [K04365; EC 2.7.11.1]
  Dsor1 (122257335): mitogen-activated protein kinase kinase 1 [K04368; EC 2.7.12.2]
  rl (122250500): mitogen-activated protein kinase 1-like [K04371; EC 2.7.11.24]
  bsk (122242109): mitogen-activated protein kinase 8/9/10 (c-Jun N-terminal kinase) [K04440; EC 2.7.11.24]
  LOC122264590 (122264590): p38 MAP kinase [K04441; EC 2.7.11.24]
  Akt (122267656): RAC serine/threonine-protein kinase [K04456; EC 2.7.11.1]
  IKKbeta (122243754): inhibitor of nuclear factor kappa-B kinase subunit alpha [K04467; EC 2.7.11.10]
  122264420: nemo like kinase [K04468; EC 2.7.11.24]
  nej (122243702): CREB-binding protein-like isoform X1 [K04498; EC 2.3.1.48]
  Med (122254229): mothers against decapentaplegic homolog 4 [K04501]
  122249520: uncharacterized protein LOC122249520 [K04527; EC 2.7.10.1]
  Sod2 (122258472): superoxide dismutase [Mn], mitochondrial-like [K04564; EC 1.15.1.1]
  babo (122254409): TGF-beta receptor type-1 [K04674; EC 2.7.11.30]
  tefu (122249578): serine-protein kinase ATM-like [K04728; EC 2.7.11.1]
  122266669: G2/mitotic-specific cyclin-B-like [K05868]
  Pdk1 (122258341): 3-phosphoinositide dependent protein kinase-1 [K06276; EC 2.7.11.1]
  polo (122248201): serine/threonine-protein kinase PLK1-like [K06631; EC 2.7.11.21]
  LOC122257983 (122257983): E3 ubiquitin-protein ligase Mdm2 [K06643; EC 2.3.2.27]
  AMPKalpha (122244233): 5'-AMP-activated protein kinase, catalytic alpha subunit [K07198; EC 2.7.11.31]
  alc (122260713): 5'-AMP-activated protein kinase, regulatory beta subunit [K07199]
  Lkb1 (122267071): serine/threonine-protein kinase 11 [K07298; EC 2.7.11.1]
  Ras85D (122243034): GTPase KRas [K07827]
  Atg12 (122252544): ubiquitin-like protein ATG12 [K08336]
  122258850: serine/threonine-protein kinase PLK1-like [K08861; EC 2.7.11.21]
  SAK (122262262): serine/threonine-protein kinase PLK4-like [K08863; EC 2.7.11.21]
  122258570: casein kinase I-like isoform X1 [K08960; EC 2.7.11.1]
  foxo (122246666): forkhead box protein O3 [K09408]
  122260170: cyclin G2 [K10146]
  122263428: F-box protein 25/32 [K10305]
  Sirt1 (122249075): NAD-dependent protein deacetylase sirtuin-1-like isoform X1 [K11411; EC 2.3.1.286]
  Art1 (122260349): protein arginine N-methyltransferase 1-like isoform X1 [K11434; EC 2.1.1.319]
  122246263: ubiquitin carboxyl-terminal hydrolase 7-like [K11838; EC 3.4.19.12]
  122242488: serum/glucocorticoid-regulated kinase 1 [K13302; EC 2.7.11.1]
  122253403: homer [K15010]
  chico (122248311): insulin receptor substrate 1 [K16172]
  122257304: G2/mitotic-specific cyclin-B3-like isoform X1 [K21771]
  Smox (122249023): mothers against decapentaplegic homolog 3 [K23605]

Name of this pathway: FoxO signaling pathway - Penaeus japonicus (kuruma prawn)
KEGG pathway pja04068
Class: Environmental Information Processing > Signal transduction
